Organism: Eucalyptus grandis
Source: MapMan bin assignment (PLAZA 5.0)

Writer component BMI1 (2):
LOC104427477, LOC104432516

Writer component RING1 (1):
LOC104424935

Regulatory component EMF1 (2):
LOC104445405 LOC104437763

Component LHP1 (1):
LOC104444525

LHP1-regulatory component ELP1 (1):
LOC104426082

MapMan bin: Chromatin organisation > post-translational histone modification > PRC1 bifunctional histone ubiquitination and methylation reader complex > core components
Identifier: 12.3.6.1
Parent bin: Chromatin organisation > post-translational histone modification > PRC1 bifunctional histone ubiquitination and methylation reader complex
Child terms with annotated genes: Chromatin organisation > post-translational histone modification > PRC1 bifunctional histone ubiquitination and methylation reader complex > core components > modification writer component BMI1 (2); Chromatin organisation > post-translational histone modification > PRC1 bifunctional histone ubiquitination and methylation reader complex > core components > modification writer component RING1 (1); Chromatin organisation > post-translational histone modification > PRC1 bifunctional histone ubiquitination and methylation reader complex > core components > regulatory component EMF1 (2); Chromatin organisation > post-translational histone modification > PRC1 bifunctional histone ubiquitination and methylation reader complex > core components > modification reader component LHP1 (1); Chromatin organisation > post-translational histone modification > PRC1 bifunctional histone ubiquitination and methylation reader complex > core components > LHP1-regulatory component ELP1 (1)
